Biosynthesis of ansamycins in Mycobacterium intracellulare MOTT-64
Subsystem of Path2Models BMID000000140280, a genome-scale metabolic model of Mycobacterium intracellulare MOTT-64. It holds 1 reaction and 1 gene.
The model assigns no subsystems; reactions are grouped by the KEGG pathway of their KEGG reaction, so a group may be only a fragment of its pathway. Arrows are two-way because the pipeline did not curate directions.

1. sedoheptulose-7-phosphate:D-glyceraldehyde-3-phosphate glycolaldehydetransferase, EC 2.2.1.-, 2.2.1.1
   sedoheptulose 7-phosphate(2-) + 1-deoxy-1-imino-D-erythrose 4-phosphate ⇌ 3-amino-3-deoxy-D-fructose 6-phosphate + D-ribose 5-phosphate  (intracellular)
   Genes: tkt